L-fucose degradation in Lachnotalea glycerini

Class: Carbohydrate degradation. Proteins placed by automatic annotation (unreviewed entries).

Sub-pathway: L-lactaldehyde and glycerone phosphate from L-fucose
Step 1 of 3: L-fucose isomerase (EC 5.3.1.25). Genes: fucI (CG710_016435, A0A255HZN5)
  L-fucose = L-fuculose [RHEA:17233]
